Organism: Chryseobacterium salivictor. Proteins placed by automatic annotation (unreviewed entries).

Sub-pathway: 1,4-dihydroxy-2-naphthoate from chorismate
Step 2 of 7: 2-succinyl-5-enolpyruvyl-6-hydroxy-3-cyclohexene-1-carboxylic-acid synthase (EC 2.2.1.9). Genes: menD (NBC122_00814, A0A4P6ZDZ5)
  isochorismate + 2-oxoglutarate + H(+) = 5-enolpyruvoyl-6-hydroxy-2-succinyl-cyclohex-3-ene-1-carboxylate + CO2 [RHEA:25593]
Step 6 of 7: 1,4-dihydroxy-2-naphthoyl-CoA synthase (EC 4.1.3.36). Genes: menB (NBC122_02502, A0A4P6ZHM2)
  2-succinylbenzoyl-CoA + H(+) = 1,4-dihydroxy-2-naphthoyl-CoA + H2O [RHEA:26562]

Pathway: 1,4-dihydroxy-2-naphthoate biosynthesis (quinol/quinone metabolism) in Chryseobacterium salivictor.
